suberin monomers biosynthesis

Organism: Marchantia polymorpha
Source: MpolymorphaCyc enzyme list, placed on PMN pathways by enzyme name (computationally predicted pathway/genome database)

Identifier: PWY-1121
Pathway class: Metabolic Clusters; Plant Cell Structures
Linked pathways: docosanoyl-CoA -> very long chain fatty acid biosynthesis II; palmitoyl-CoA -> palmitate biosynthesis II (bacteria and plants); oleoyl-CoA -> oleate biosynthesis I (plants); L-phenylalanine -> L-phenylalanine biosynthesis II
Evidence in the reference record: experimental
References: PMID 19525321

Summary (from the reference record of this pathway):
Suberin is a polymeric plant cell wall constituent mainly found in the epidermal tissues of underground plant parts. Suberin consists of two domains, a polyaromatic and a polyaliphatic domain. The polyaromatics are predominately located within the primary cell wall, and the polyaliphatics are located between the primary cell wall and the plasmalemma. The two domains are supposed to be cross-linked. The exact qualitative and quantitative composition of suberin monomers varies in different species. The major monomers found in the potato tuber polyaliphatics are ω-hydroxyacids (mainly 18-hydroxyoleate) and α,ω-diacids (mainly octadecenedioate). The monomers of the polyaromatics are hydroxycinnamic acids and derivatives. N-feruloyltyramine is a major aromatic monomer found in suberized potato tubers. In addition to the aromatics and aliphatics components, glycerol has been reported a major suberin component in potato. The role of glycerol is proposed to interlink aliphatic monomers, and possibly also to link polyaliphatics to polyaromatics, during suberin polymer assembly. The polymerization step of aromatic monomers has been shown to involve a peroxidase reaction. Note that the biosynthesis of suberin aliphatic monomers shares the same upstream reactions with cutin biosynthesis, and the biosynthesis of aromatics shares the same upstream reactions with lignin biosynthesis. Although both suberin and cutin contain aliphatic monomers, suberin differs from cutin by the chain length of aliphatic monomers, which can range from C16 to C32. The pathway depicted here represents the biosynthesis of the major suberin monomers, namely 18-hydroxyoleate, octadecenedioate, and N-feruloyltyramine, characterized in potato, as well as very long chain aliphatic monomers found in many plants.

Reactions in order:
1. L-phenylalanine => trans-cinnamate + ammonium (EC 4.3.1.25, 4.3.1.24; PHENYLALANINE-AMMONIA-LYASE-RXN)
   enzyme: phenylalanine ammonia-lyase, encoded by Mapoly0014s0211, Mapoly0070s0061, Mapoly0070s0065, Mapoly0132s0049, Mapoly0070s0069, Mapoly0070s0071, Mapoly0009s0173, Mapoly0044s0114, Mapoly0070s0066, Mapoly0142s0036, Mapoly0005s0086, Mapoly0005s0089, Mapoly0070s0068
2. H+ + trans-cinnamate + dioxygen + NADPH => H2O + NADP+ + 4-coumarate (EC 1.14.13.11; TRANS-CINNAMATE-4-MONOOXYGENASE-RXN)
   enzyme: cinnamate 4-hydroxylase, encoded by Mapoly0095s0013, Mapoly0163s0018, Mapoly0129s0029, Mapoly0010s0184, Mapoly0048s0022, Mapoly0084s0010, Mapoly0084s0023, Mapoly0081s0008, Mapoly0081s0009, Mapoly0041s0103
3. H+ + 4-coumarate + NADPH + dioxygen => trans-caffeate + H2O + NADP+ (EC 1.14.14.96; RXN-1103)
   enzyme: 4-coumarte,NADPH:oxygen oxidoreductase (3-hydroxylating), encoded by Mapoly0019s0185, Mapoly0039s0038
4. trans-caffeate + coenzyme A + ATP => (E)-caffeoyl-CoA + AMP + diphosphate (EC 6.2.1.12; RXN-1126)
   no enzyme is linked to this step in the database
5. S-adenosyl-L-methionine + (E)-caffeoyl-CoA => H+ + feruloyl-CoA + S-adenosyl-L-homocysteine (EC 2.1.1.104; CAFFEOYL-COA-O-METHYLTRANSFERASE-RXN)
   enzyme: caffeoyl-CoA O-methyltransferase, encoded by Mapoly0014s0073, Mapoly0099s0056, Mapoly0035s0134
6. S-adenosyl-L-methionine + trans-caffeate => H+ + ferulate + S-adenosyl-L-homocysteine (EC 2.1.1.68; RXN-1104)
   enzyme: caffeate O-methyltransferase, encoded by Mapoly0337s0001, Mapoly0040s0105, Mapoly0129s0005, Mapoly0129s0006, Mapoly0002s0063, Mapoly0002s0065, Mapoly0002s0334, Mapoly1374s0001, Mapoly0681s0001, Mapoly0055s0090, Mapoly0015s0026, Mapoly0055s0089, Mapoly0136s0036, Mapoly0015s0023, Mapoly0015s0024, Mapoly0015s0025
   follows step 3
7. ferulate + ATP + coenzyme A => feruloyl-CoA + AMP + diphosphate (EC 6.2.1.34; 6.2.1.34-RXN)
   no enzyme is linked to this step in the database
8. feruloyl-CoA + tyramine => H+ + N-feruloyltyramine + coenzyme A (EC 2.3.1.110; TYRAMINE-N-FERULOYLTRANSFERASE-RXN)
   no enzyme is linked to this step in the database
   follows step 5
9. oleoyl-CoA + H2O => H+ + oleate + coenzyme A (EC 3.1.2.2; RXN-9666)
   no enzyme is linked to this step in the database
10. oleate + dioxygen + a reduced [NADPH-hemoprotein reductase] => 18-hydroxyoleate + an oxidized [NADPH-hemoprotein reductase] + H2O (EC 1.14.14.80; RXN-16400)
   enzyme: oleate 18-hydroxylase, encoded by Mapoly0066s0006, Mapoly0144s0024, Mapoly0016s0033
11. 18-hydroxyoleate + NADP+ => 18-oxo-oleate + NADPH + H+ (EC 1.1.1; RXN-16416)
   enzyme: 18-hydroxyoleate dehydrogenase, encoded by Mapoly0076s0099
12. 18-oxo-oleate + NADP+ + H2O => α,ω-9Z-octadecenedioate + NADPH + 2 H+ (EC 1.2.1; RXN-16417)
   no enzyme is linked to this step in the database
13. α,ω-9Z-octadecenedioate + coenzyme A + ATP => ω-carboxy-(9Z)-octadec-9-enoyl-CoA + diphosphate + AMP (EC 6.2.1.3; RXN-16418)
   no enzyme is linked to this step in the database
14. palmitoyl-CoA + H2O => H+ + palmitate + coenzyme A (EC 3.1.2.2; PALMITOYL-COA-HYDROLASE-RXN)
   enzyme: palmitoyl-CoA thioesterase, encoded by Mapoly0062s0062, Mapoly0115s0031, Mapoly0057s0050, Mapoly0016s0008
15. palmitate + dioxygen + a reduced [NADPH-hemoprotein reductase] => 16-hydroxypalmitate + an oxidized [NADPH-hemoprotein reductase] + H2O (EC 1.14.14.80; RXN-16398)
   no enzyme is linked to this step in the database
16. 16-hydroxypalmitate + coenzyme A + ATP => 16-hydroxypalmitoyl-CoA + diphosphate + AMP (EC 6.2.1.3; RXN-16389)
   no enzyme is linked to this step in the database
17. docosanoyl-CoA + NADPH + dioxygen + H+ => 22-hydroxy-docosanoyl-CoA + NADP+ + H2O (EC 1.14.13; RXN-12155)
   no enzyme is linked to this step in the database
18. 22-hydroxy-docosanoyl-CoA + NADP+ => 22-oxo-docosanoyl-CoA + NADPH + H+ (EC 1.1.1; RXN-12156)
   no enzyme is linked to this step in the database
19. 22-oxo-docosanoyl-CoA + NADP+ + H2O => 22-carboxy-docosanoyl-CoA + NADPH + 2 H+ (EC 1.2.1; RXN-12157)
   no enzyme is linked to this step in the database

Genes (52): Mapoly0014s0211, Mapoly0070s0061, Mapoly0070s0065, Mapoly0132s0049, Mapoly0070s0069, Mapoly0070s0071, Mapoly0009s0173, Mapoly0044s0114, Mapoly0070s0066, Mapoly0142s0036, Mapoly0005s0086, Mapoly0005s0089, Mapoly0070s0068, Mapoly0095s0013, Mapoly0163s0018, Mapoly0129s0029, Mapoly0010s0184, Mapoly0048s0022, Mapoly0084s0010, Mapoly0084s0023, Mapoly0081s0008, Mapoly0081s0009, Mapoly0041s0103, Mapoly0019s0185, Mapoly0039s0038, Mapoly0014s0073, Mapoly0099s0056, Mapoly0035s0134, Mapoly0337s0001, Mapoly0040s0105, Mapoly0129s0005, Mapoly0129s0006, Mapoly0002s0063, Mapoly0002s0065, Mapoly0002s0334, Mapoly1374s0001, Mapoly0681s0001, Mapoly0055s0090, Mapoly0015s0026, Mapoly0055s0089, Mapoly0136s0036, Mapoly0015s0023, Mapoly0015s0024, Mapoly0015s0025, Mapoly0066s0006, Mapoly0144s0024, Mapoly0016s0033, Mapoly0076s0099, Mapoly0062s0062, Mapoly0115s0031, Mapoly0057s0050, Mapoly0016s0008
